Organism: Mus musculus
Source: Rat Genome Database Pathway Ontology annotations
Evidence codes: IEA electronic annotation; ISO sequence orthology

Genes annotated directly (4):
- Src (src proto-oncogene, non-receptor tyrosine kinase): ISO PMID:14985360
- Ube2d2a (ubiquitin-conjugating enzyme E2D 2A): ISO PMID:8754804
- Ube2d2b (ubiquitin-conjugating enzyme E2D 2B): ISO PMID:8754804
- Ube2d4 (ubiquitin-conjugating enzyme E2D 4): ISO PMID:8754804

Genes annotated directly: IEA from KEGG (179):
Aire, Anapc1, Anapc10, Anapc11, Anapc13, Anapc2, Anapc4, Anapc5, Anapc7, Birc2, Birc3, Birc6, Brca1, Btrc, Cbl, Cblb, Cblc, Cdc16, Cdc20, Cdc23, Cdc26, Cdc27, Cdc34, Cop1, Cul1,
Cul2, Cul3, Cul4a, Cul4b, Cul5, Cul7, Ddb1, Ddb2, Det1, Elob, Eloc, Ercc8, Fancl, Fbxo2, Fbxo4, Fbxw11, Fbxw7, Fbxw8, Fzr1, Gm10145, Gm10705, Gm2058, Herc1, Herc2, Herc3,
Herc4, Huwe1, Ifng, Itch, Keap1, Klhl13, Klhl9, Map3k1, Mdm2, Mgrn1, Mid1, Nedd4, Nedd4l, Nhlrc1, Pias1, Pias2, Pias3, Pias4, Pml, Pomp, Ppil2, Prkn, Prpf19, Psma1, Psma2,
Psma3, Psma4, Psma5, Psma5-ps, Psma6, Psma7, Psma8, Psmb1, Psmb10, Psmb11, Psmb2, Psmb3, Psmb4, Psmb5, Psmb6, Psmb7, Psmb8, Psmb9, Psmc1, Psmc2, Psmc3, Psmc4, Psmc5, Psmc6, Psmd1,
Psmd11, Psmd12, Psmd13, Psmd14, Psmd2, Psmd3, Psmd4, Psmd6, Psmd7, Psmd8, Psme1, Psme2, Psme3, Psme4, Psmf1, Rbx1, Rchy1, Rhobtb1, Rhobtb2, Rnf7, Sae1, Sem1, Siah1a, Siah1b, Skp1,
Skp2, Smurf1, Smurf2, Socs1, Socs3, Stub1, Traf6, Trim32, Trim37, Uba1, Uba1y, Uba2, Uba3, Uba6, Uba7, Ube2a, Ube2b, Ube2c, Ube2d1, Ube2d3, Ube2e1, Ube2e2, Ube2e3, Ube2f, Ube2g1,
Ube2g2, Ube2h, Ube2i, Ube2j1, Ube2j2, Ube2k, Ube2l3, Ube2l6, Ube2m, Ube2n, Ube2o, Ube2q1, Ube2q2, Ube2ql1, Ube2r2, Ube2s, Ube2u, Ube2w, Ube2z, Ube3a, Ube3b, Ube3c, Ube4a, Ube4b, Ubr5,
Vhl, Wwp1, Wwp2, Xiap

Further genes annotated to more specific terms (2):
- Nae1 (NEDD8 activating enzyme E1 subunit 1)
- Nedd8 (neural precursor cell expressed, developmentally down-regulated gene 8)

Pathway: ubiquitin/proteasome degradation pathway
The pathway for the ATP-dependent non-lysosomal proteolysis catalyzed by the 26S proteasome and for which ubiquitylation, the post-translational covalent conjugation of ubiquitin to target proteins is a key signal.
Identifier: PW:0000144
Parent terms: is a ubiquitin, ubiquitin-like/proteasome degradation pathway
Child terms with annotated genes: altered ubiquitin/proteasome degradation pathway (6); proteasome degradation pathway involving cullin-dependent ubiquitin ligases (11)
